Pathway: Bacterial secretion system - Agrobacterium cucumeris
KEGG pathway acuc03070
Organism: Agrobacterium cucumeris (Prokaryotes > Bacteria > Alphaproteobacteria > Agrobacterium)
Projected from a reference pathway through KEGG orthologs, so not all of it need apply to this organism.
Class: Environmental Information Processing > Membrane transport

Gram-negative bacteria secrete a wide range of proteins whose functions include biogenesis of organelles, such as pilli and flagella, nutrient acquisition, virulence, and efflux of drugs and other toxins. Six distinct secretion systems have been shown to mediate protein export through the inner and outer membranes of Gram-negative bacteria. These pathways are highly conserved throughout the Gram-negative bacterial species. In Gram-positive bacteria, secreted proteins are commonly translocated across the single membrane by the Sec pathway or the two-arginine (Tat) pathway.

Genes
KZ699_22790: HlyD family type I secretion periplasmic adaptor subunit [K11003]
KZ699_22785: type I secretion system permease/ATPase [K11004]
secDF (KZ699_06275): protein translocase subunit SecDF [K12257]
secE (KZ699_08375): preprotein translocase subunit SecE [K03073]
secG (KZ699_06530): preprotein translocase subunit SecG [K03075]
secY (KZ699_08195): preprotein translocase subunit SecY [K03076]
yajC (KZ699_06280): preprotein translocase subunit YajC [K03210]
yidC (KZ699_00295): membrane protein insertase YidC [K03217]
secA (KZ699_17725): preprotein translocase subunit SecA [K03070; EC 7.4.2.8]
ftsY (KZ699_12085): signal recognition particle-docking protein FtsY [K03110]
secB (KZ699_12800): protein-export chaperone SecB [K03071]
ffh (KZ699_12105): signal recognition particle protein [K03106; EC 3.6.5.4]
KZ699_06950: twin-arginine translocase TatA/TatE family subunit [K03116]
tatB (KZ699_06945): Sec-independent protein translocase protein TatB [K03117]
tatC (KZ699_06940): twin-arginine translocase subunit TatC [K03118]
KZ699_25595: type IV secretion system lytic transglycosylase VirB1 [K03194]
virB2 (KZ699_25600): pilin major subunit VirB2 [K03197]
KZ699_25605: type IV secretion system protein VirB3 [K03198]
virB5 (KZ699_25615): pilin minor subunit VirB5 [K03200]
KZ699_25625: type IV secretion system lipoprotein VirB7 [K03202]
virB9 (KZ699_25635): P-type conjugative transfer protein VirB9 [K03204]
KZ699_25620: type IV secretion system protein [K03201]
KZ699_25630: type IV secretion system protein VirB8 [K03203]
virB10 (KZ699_25640): type IV secretion system protein VirB10 [K03195]
KZ699_25610: VirB4 family type IV secretion/conjugal transfer ATPase [K03199; EC 7.4.2.8]
virB11 (KZ699_25645): P-type DNA transfer ATPase VirB11 [K03196; EC 7.4.2.8]
traG (KZ699_25260): Ti-type conjugative transfer system protein TraG [K03205; EC 7.4.2.8]
virD4 (KZ699_25685): type IV secretion system ATPase VirD4 [K03205; EC 7.4.2.8]
traG (KZ699_26220): Ti-type conjugative transfer system protein TraG [K03205; EC 7.4.2.8]
